# Pag.A15G000880.4.v3.1
Organism: Populus alba x Populus glandulosa

Receptors in cell-cell communication lists:
1. Pag.B04G000844.2.v3.1: listed by PlantPhoneDB; from orthologs
2. Pag.B04G000844.3.v3.1: listed by PlantPhoneDB; from orthologs
3. Pag.B04G000844.5.v3.1: listed by PlantPhoneDB; from orthologs
4. Pag.B04G000844.6.v3.1: listed by PlantPhoneDB; from orthologs